Organism: Carica papaya
Source: MapMan bin assignment (PLAZA 5.0)

Genes assigned to this bin (1):
- Cpa.g.sc46.40

MapMan bin: Carbohydrate metabolism > oligosaccharide metabolism > galactinol-sucrose galactosyltransferase
Identifier: 3.4.5
Parent bin: Carbohydrate metabolism > oligosaccharide metabolism
